A KEGG organism pathway
Organism: Lysinibacillus agricola (Prokaryotes > Bacteria > Bacilli > Lysinibacillus)
Derived from the reference map by orthology, which does not show that the pathway is active here.

## Interactions and regulation (reference wiring, genes placed by orthology)
  Key: -> activation, -| inhibition, => induced expression, =| repressed expression, --- binding, -+- dissociation, ..> indirect effect, -/- lost interaction, ... state change.
  FJQ98_15115 [blaI] =| FJQ98_10115 [penP]
  blaOXA -| beta-Lactam antibiotics
  beta-Lactam antibiotics -| FJQ98_08980 [mrcA]; FJQ98_21850 [pbp1b]; FJQ98_08245 [abcA]/FJQ98_08915 [abcA]
  beta-Lactam antibiotics -> FJQ98_05780 [oppA] group (FJQ98_05780 [oppA], FJQ98_10085 [oppA], FJQ98_05775 [oppB], FJQ98_10090 [oppB], FJQ98_05770 [oppC], FJQ98_10095 [oppC], FJQ98_05765 [oppD], FJQ98_10100 [oppD], FJQ98_05760 [oppF], FJQ98_10105 [oppF]) (indirect effect)
  FJQ98_10115 [penP] -| beta-Lactam antibiotics

## Genes
  FJQ98_05780: peptide ABC transporter substrate-binding protein [K15580]
  FJQ98_10085: peptide ABC transporter substrate-binding protein [K15580]
  FJQ98_05775: ABC transporter permease [K15581]
  FJQ98_10090: ABC transporter permease [K15581]
  FJQ98_05770: ABC transporter permease [K15582]
  FJQ98_10095: ABC transporter permease [K15582]
  FJQ98_05765: ABC transporter ATP-binding protein [K15583]
  FJQ98_10100: ABC transporter ATP-binding protein [K15583]
  FJQ98_05760: ABC transporter ATP-binding protein [K10823]
  FJQ98_10105: ATP-binding cassette domain-containing protein [K10823]
  FJQ98_15115: BlaI/MecI/CopY family transcriptional regulator [K02171]
  FJQ98_10115: serine hydrolase [K17836; EC 3.5.2.6]
  FJQ98_08245: ABC transporter ATP-binding protein [K18104; EC 7.6.2.2]
  FJQ98_08915: ABC transporter ATP-binding protein [K18104; EC 7.6.2.2]
  FJQ98_08980: PBP1A family penicillin-binding protein [K05366; EC 2.4.99.28, 3.4.16.4]
  FJQ98_21850: penicillin-binding protein [K03693]
  blaOXA (FJQ98_07920): class D beta-lactamase [K17838; EC 3.5.2.6]

The pathway described above: beta-Lactam resistance - Lysinibacillus agricola
KEGG pathway lagr01501
Class: Human Diseases > Drug resistance: antimicrobial
